Peptidoglycan biosynthesis in Bacillus mycoides

Class: Cell wall biogenesis. Proteins placed by automatic annotation (unreviewed entries).

Member: UDP-N-acetylmuramate dehydrogenase (EC 1.3.1.98). Genes: murB (E8NGY7)
  UDP-N-acetyl-alpha-D-muramate + NADP(+) = UDP-N-acetyl-3-O-(1-carboxyvinyl)-alpha-D-glucosamine + NADPH + H(+) [RHEA:12248]
Member: UDP-N-acetylmuramoyl-L-alanine--D-glutamate ligase (EC 6.3.2.9). Genes: murD (E8NGY4)
  UDP-N-acetyl-alpha-D-muramoyl-L-alanine + D-glutamate + ATP = UDP-N-acetyl-alpha-D-muramoyl-L-alanyl-D-glutamate + ADP + phosphate + H(+) [RHEA:16429]
Member: undecaprenyldiphospho-muramoylpentapeptide beta-N-acetylglucosaminyltransferase (EC 2.4.1.227). Genes: murG (bcere0026_36010, C2PZW0), murG (E8NGY6)
  di-trans,octa-cis-undecaprenyl diphospho-N-acetyl-alpha-D-muramoyl-L-alanyl-D-glutamyl-meso-2,6-diaminopimeloyl-D-alanyl-D-alanine + UDP-N-acetyl-alpha-D-glucosamine = di-trans,octa-cis-undecaprenyl diphospho-[N-acetyl-alpha-D-glucosaminyl-(1->4)]-N-acetyl-alpha-D-muramoyl-L-alanyl-D-glutamyl-meso-2,6-diaminopimeloyl-D-alanyl-D-alanine + UDP + H(+) [RHEA:31227]
